L-proline biosynthesis in Pyrodictium delaneyi

Class: Amino-acid biosynthesis. Proteins placed by automatic annotation (unreviewed entries).

Sub-pathway: L-proline from L-glutamate 5-semialdehyde
Step 1 of 1: pyrroline-5-carboxylate reductase (EC 1.5.1.2). Genes: proC (Pdsh_07285, A0A0P0N1P7)
  L-proline + NADP(+) = (S)-1-pyrroline-5-carboxylate + NADPH + 2 H(+) [RHEA:14109]
  L-proline + NAD(+) = (S)-1-pyrroline-5-carboxylate + NADH + 2 H(+) [RHEA:14105]
